Protein translocation > nucleus > nucleocytoplasmic transport > nuclear pore complex (NPC) > outer ring > scaffold nucleoporin (ALADIN)
Oryza sativa ssp. indica, MapMan bin assignment (PLAZA 5.0)

Identifier: 23.5.1.1.1.8
Parent bin: Protein translocation > nucleus > nucleocytoplasmic transport > nuclear pore complex (NPC) > outer ring

Genes assigned to this bin (2):
- OsR498G1119370400.01
- OsR498G1220875600.01
